Anaplerotic Reactions in Paenibacillus bovis BD3526
Subsystem of EMBL GEMs Paenibacillus bovis BD3526, a genome-scale metabolic model of Paenibacillus bovis BD3526. It holds 5 reactions and 6 genes.
The model file names no subsystems; reactions are grouped by the subsystem or pathway that their identifiers have in BiGG, VMH, KEGG or MetaCyc, so a group may be only a fragment of its pathway.

1. Malic enzyme (NAD), EC 1.1.1.39
   L-Malate + NAD+ -> CO2 + NADH + Pyruvate  (cytosol)
   Genes: WP_060533021.1 or WP_060535222.1

2. Malic enzyme (NADP), EC 1.1.1.40
   L-Malate + NADP+ -> CO2 + NADPH + Pyruvate  (cytosol)
   Genes: WP_060533021.1

3. Inorganic diphosphatase, EC 3.6.1.1
   H2O + Diphosphate -> H+ + 2 Phosphate  (cytosol)
   Genes: WP_060532717.1 or WP_060533970.1 or WP_060536406.1

4. Inorganic triphosphatase, EC 3.6.1.25
   H2O + Inorganic triphosphate -> H+ + Phosphate + Diphosphate  (cytosol)
   Genes: WP_060532717.1

5. Phosphoenolpyruvate carboxylase, EC 4.1.1.31
   CO2 + H2O + Phosphoenolpyruvate -> H+ + Oxaloacetate + Phosphate  (cytosol)
   Genes: WP_060536420.1

Genes: WP_060533021.1, WP_060535222.1, WP_060532717.1, WP_060533970.1, WP_060536406.1, WP_060536420.1